Alanine and aspartate metabolism in Acidobacterium capsulatum ATCC 51196
Subsystem of AGORA2 Acidobacterium capsulatum ATCC 51196, a genome-scale metabolic model of Acidobacterium capsulatum ATCC 51196, version 2.01. It holds 7 reactions and 13 genes.

1. Alanine dehydrogenase (EC 1.4.1.1) (ALAD_R)
   L-alanine + Water + Nicotinamide adenine dinucleotide <-> proton + Nicotinamide adenine dinucleotide - reduced + Ammonium + Pyruvate  (cytosol)
   Genes: ACP_RS08105

2. Alanine Racemase (ALAR), EC 5.1.1.1
   L-alanine <-> D-alanine  (cytosol)
   Genes: ACP_RS10290

3. D-alanine--D-alanine ligase (EC 6.3.2.4) (ALAALA)
   2 D-alanine + ATP -> ADP + D-Alanyl-D-alanine + proton + hydrogenphosphate  (cytosol)

4. Argininosuccinate Synthase (ARGSS), EC 6.3.4.5
   L-aspartate + ATP + L-citrulline -> AMP + N(omega)-(L-Arginino)succinate + proton + Diphosphate  (cytosol)
   Genes: ACP_RS14695

5. Argininosuccinate Lyase (ARGSL), EC 4.3.2.1
   N(omega)-(L-Arginino)succinate <-> L-arginine + Fumarate  (cytosol)
   Genes: ACP_RS14235

6. Asparagine Synthase (Glutamine-Hydrolysing) (ASNS1), EC 6.3.5.4
   L-aspartate + ATP + L-glutamine + Water -> AMP + L-asparagine + L-glutamate + proton + Diphosphate  (cytosol)
   Genes: ACP_RS04990 or ACP_RS08720 or ACP_RS15335

7. Aspartate Transaminase (ASPTA), EC 2.6.1.1
   2-Oxoglutarate + L-aspartate <-> L-glutamate + Oxaloacetate  (cytosol)
   Genes: ACP_RS16205 or ACP_RS15810 or ACP_RS02065 or ACP_RS11120 or ACP_RS16830 or ACP_RS06210

Genes: ACP_RS08105, ACP_RS10290, ACP_RS14235, ACP_RS14695, ACP_RS04990, ACP_RS08720, ACP_RS15335, ACP_RS16205, ACP_RS15810, ACP_RS02065, ACP_RS11120, ACP_RS16830, ACP_RS06210